Agmatine biosynthesis in Pseudomonas caspiana

Class: Amine and polyamine biosynthesis. Proteins placed by automatic annotation (unreviewed entries).

Sub-pathway: agmatine from L-arginine
Step 1 of 1: arginine decarboxylase (EC 4.1.1.19). Genes: speA (AUC60_26440, A0A1Y3NTB5)
  L-arginine + H(+) = agmatine + CO2 [RHEA:17641]
